Tricarboxylic acid cycle in Aspergillus fumigatus

Class: Carbohydrate metabolism. Proteins placed by automatic annotation (unreviewed entries).

Sub-pathway: fumarate from succinate (eukaryal route)
Step 1 of 1: succinate dehydrogenase (EC 1.3.5.1). Genes: SDHB (A0A7S6RCH4)
  a quinone + succinate = fumarate + a quinol [RHEA:40523]
